# Protein modification > glycosylation > N-linked glycosylation > complex N-glycan maturation

Organism: Capsicum annuum
Source: MapMan bin assignment (PLAZA 5.0)

Protein modification > glycosylation > N-linked glycosylation > complex N-glycan maturation > class-I glucosidase I (4):
- CAN.G49.22
- CAN.G1548.3
- CAN.G311.73
- CAN.G49.23

Protein modification > glycosylation > N-linked glycosylation > complex N-glycan maturation > alpha-1,4-fucosyltransferase (1):
- CAN.G308.72

Protein modification > glycosylation > N-linked glycosylation > complex N-glycan maturation > class-II glucosidase II heterodimer (2):
- CAN.G484.26
- CAN.G756.34

Protein modification > glycosylation > N-linked glycosylation > complex N-glycan maturation > class-I alpha-mannosidase I (2):
CAN.G308.7, CAN.G790.20

Protein modification > glycosylation > N-linked glycosylation > complex N-glycan maturation > class-II alpha-mannosidase II (1):
- CAN.G206.66

Protein modification > glycosylation > N-linked glycosylation > complex N-glycan maturation > N-acetylglucosamine transferase (GnT-I) (2):
CAN.G1725.2 CAN.G533.11

Protein modification > glycosylation > N-linked glycosylation > complex N-glycan maturation > N-acetylglucosaminyltransferase (GnT-II) (1):
- CAN.G177.8

Protein modification > glycosylation > N-linked glycosylation > complex N-glycan maturation > beta-1,2-xylosyltransferase (1):
CAN.G337.39

Protein modification > glycosylation > N-linked glycosylation > complex N-glycan maturation > alpha-1,3-fucosyltransferase (2):
- CAN.G1041.31
- CAN.G1707.1

Protein modification > glycosylation > N-linked glycosylation > complex N-glycan maturation > beta-1,3-galactosyltransferase (1):
- CAN.G736.3

Identifier: 18.1.1.6
Parent bin: Protein modification > glycosylation > N-linked glycosylation
Child terms with annotated genes: Protein modification > glycosylation > N-linked glycosylation > complex N-glycan maturation > class-I glucosidase I (4); Protein modification > glycosylation > N-linked glycosylation > complex N-glycan maturation > alpha-1,4-fucosyltransferase (1); Protein modification > glycosylation > N-linked glycosylation > complex N-glycan maturation > class-II glucosidase II heterodimer (2); Protein modification > glycosylation > N-linked glycosylation > complex N-glycan maturation > class-I alpha-mannosidase I (2); Protein modification > glycosylation > N-linked glycosylation > complex N-glycan maturation > class-II alpha-mannosidase II (1); Protein modification > glycosylation > N-linked glycosylation > complex N-glycan maturation > N-acetylglucosamine transferase (GnT-I) (2); Protein modification > glycosylation > N-linked glycosylation > complex N-glycan maturation > N-acetylglucosaminyltransferase (GnT-II) (1); Protein modification > glycosylation > N-linked glycosylation > complex N-glycan maturation > beta-1,2-xylosyltransferase (1); Protein modification > glycosylation > N-linked glycosylation > complex N-glycan maturation > alpha-1,3-fucosyltransferase (2); Protein modification > glycosylation > N-linked glycosylation > complex N-glycan maturation > beta-1,3-galactosyltransferase (1)
